Tricarboxylic acid cycle in Methanoregula boonei 6A8

Class: Carbohydrate metabolism. Proteins placed by automatic annotation (unreviewed entries).

Sub-pathway: succinate from succinyl-CoA (ligase route)
Step 1 of 1: succinate--CoA ligase (ADP-forming) (EC 6.2.1.5); succinate--CoA ligase (GDP-forming) (EC 6.2.1.4). Genes: sucD (Mboo_0726, A7I683)
  succinate + ATP + CoA = succinyl-CoA + ADP + phosphate [RHEA:17661]
  GTP + succinate + CoA = succinyl-CoA + GDP + phosphate [RHEA:22120]
